A KEGG organism pathway
Organism: Leptospira kmetyi (Prokaryotes > Bacteria > Spirochaetota > Leptospira)
The steps and any description are KEGG's general ones. This genome's genes are matched to them by orthology.

## Interactions and regulation (reference wiring, genes placed by orthology)
  Key: -> activation, -| inhibition, => induced expression, =| repressed expression, --- binding, -+- dissociation, ..> indirect effect, -/- lost interaction, ... state change.
  EFP84_02375 [iscS] -> EFP84_15590 [TST] group (EFP84_15590 [TST], EFP84_03875 [TST], EFP84_04165 [TST], EFP84_03825 [TST])
  EFP84_12260 [moaD] --- EFP84_13355 [moeB]
  EFP84_02375 [iscS] -> EFP84_13355 [moeB]

## Genes
  EFP84_02375: aminotransferase class V-fold PLP-dependent enzyme [K04487; EC 2.8.1.7]
  EFP84_15590: sulfurtransferase [K01011; EC 2.8.1.1, 2.8.1.2]
  EFP84_03875: sulfurtransferase [K01011; EC 2.8.1.1, 2.8.1.2]
  EFP84_04165: thiosulfate sulfurtransferase [K01011; EC 2.8.1.1, 2.8.1.2]
  EFP84_03825: sulfurtransferase [K01011; EC 2.8.1.1, 2.8.1.2]
  mnmA (EFP84_04350): tRNA 2-thiouridine(34) synthase MnmA [K00566; EC 2.8.1.13]
  EFP84_12255: radical SAM protein [K03639; EC 4.1.99.22]
  EFP84_12260: hypothetical protein [K03636]
  EFP84_13355: HesA/MoeB/ThiF family protein [K21029; EC 2.7.7.80]
  thiS (EFP84_00740): sulfur carrier protein ThiS [K03154]

This pathway is Sulfur relay system - Leptospira kmetyi.
KEGG pathway lkm04122
Class: Genetic Information Processing > Folding, sorting and degradation
